A KEGG organism pathway
Organism: Pogoniulus pusillus (red-fronted tinkerbird) (Eukaryotes > Animals > Birds > other Telluraves)
Genes are placed on KEGG's reference pathway by orthology. The organism may not use every step.
Only part of this genome's gene assignments is listed here.

Interactions and regulation (reference wiring, genes placed by orthology)
* COL1A2 group (COL1A2, COL1A1, COL4A2, COL4A1, COL4A4, COL4A3, COL4A6, COL4A5, COL6A3, COL6A1, COL6A2, COL9A1, COL9A3, COL9A2) activates the complex of ITGB1 + ITGA1.
* LAMC1 group (LAMC1, LAMB1, LAMA1, LAMA2, LAMA5, LAMA3, LAMA4, LAMB3, LAMB4, LAMC2, LAMC3) activates the complex of ITGB1 + ITGA1.
* COL1A2 group activates the complex of ITGA2 + ITGB1.
* LAMC1 group activates the complex of ITGA2 + ITGB1.
* FN1 activates the complex of ITGA8 + ITGB1.
* VTN activates the complex of ITGA8 + ITGB1.
* 135173925 [TN] activates the complex of ITGA8 + ITGB1.
* The complex of NPNT + FREM2/FREM1 + FRAS1 activates the complex of ITGA8 + ITGB1.
* VTN activates the complex of ITGAV + ITGB3.
* FN1 activates the complex of ITGAV + ITGB3.
* VWF activates the complex of ITGAV + ITGB3.
* SPP1 activates the complex of ITGAV + ITGB3.
* IBSP activates the complex of ITGAV + ITGB3.
* DMP1 activates the complex of ITGAV + ITGB3.
* COL1A2 group activates SDC1/SDC4.
* FN1 activates SDC1/SDC4.
* CHAD activates the complex of ITGA2 + ITGB1.
* LAMC1 group activates the complex of ITGA3 + ITGB1.
* RELN activates the complex of ITGA3 + ITGB1.
* THBS1 group (THBS1, THBS4, THBS2, COMP, THBS3) activates the complex of ITGA3 + ITGB1.
* COL1A2 group activates the complex of ITGA3 + ITGB1.
* 135173925 [TN] activates the complex of ITGA9 + ITGB1.
* SPP1 activates the complex of ITGA9 + ITGB1.
* COL1A2 group activates the complex of ITGA9 + ITGB1.
* LAMC1 group activates the complex of ITGA9 + ITGB1.
* 135173925 [TN] activates the complex of ITGAV + ITGB3.
* THBS1 group activates the complex of ITGAV + ITGB3.
* VTN activates the complex of ITGA2B + ITGB3.
* FN1 activates the complex of ITGA2B + ITGB3.
* VWF activates the complex of ITGA2B + ITGB3.
* THBS1 group activates the complex of ITGA2B + ITGB3.
* THBS1 group activates SDC1/SDC4.
* 135173925 [TN] activates SDC1/SDC4.
* LAMC1 group activates SV2B/SV2C.
* FN1 activates the complex of ITGA3 + ITGB1.
* FN1 activates the complex of ITGA4 + ITGB1.
* SPP1 activates the complex of ITGA4 + ITGB1.
* COL1A2 group activates ITGB1.
* COL1A2 group activates the complex of ITGA11 + ITGB1.
* FN1 activates the complex of ITGAV + ITGB1.
* VTN activates the complex of ITGAV + ITGB5.
* IBSP activates the complex of ITGAV + ITGB5.
* SPP1 activates the complex of ITGAV + ITGB5.
* FN1 activates the complex of ITGB6 + ITGAV.
* THBS1 group activates CD36.
* VWF activates the complex of GP9 + GP1BB + GP1BA + GP5.
* FN1 activates the complex of ITGA5 + ITGB1.
* LAMC1 group activates the complex of ITGA6 + ITGB1.
* SPP1 activates the complex of ITGAV + ITGB1.
* VTN activates the complex of ITGAV + ITGB1.
* 135173925 [TN] activates the complex of ITGB6 + ITGAV.
* COL1A2 group activates the complex of ITGB8 + ITGAV.
* FN1 activates the complex of ITGB8 + ITGAV.
* LAMC1 group activates the complex of ITGB8 + ITGAV.
* LAMC1 group activates DAG1.
* AGRN activates DAG1.
* HSPG2 activates DAG1.
* THBS1 group activates CD47.
* LAMC1 group activates ITGB1.
* FN1 activates ITGA4.
* VTN activates the complex of ITGB8 + ITGAV.
* LAMC1 group activates the complex of ITGB4 + ITGA6.
* HMMR is linked to Hyaluronic acid via Hyaluronic acid.

Genes
* VWF (135175045): von Willebrand factor [K03900]
* THBS4 (135173725): thrombospondin 2/3/4/5 [K04659]
* THBS2 (135183445): thrombospondin 2/3/4/5 [K04659]
* COMP (135192145): thrombospondin 2/3/4/5 [K04659]
* THBS3 (135192730): thrombospondin 2/3/4/5 [K04659]
* LAMC1 (135177710): laminin, gamma 1 [K05635]
* LAMB1 (135174865): laminin, beta 1 [K05636]
* LAMA1 (135178855): laminin, alpha 1/2 [K05637]
* LAMA2 (135189568): laminin, alpha 1/2 [K05637]
* FN1 (135183857): fibronectin 1 [K05717]
* ITGB1 (135185668): integrin beta 1 [K05719]
* COL1A2 (135187848): collagen type I alpha [K06236]
* COL1A1 (135191945): collagen type I alpha [K06236]
* COL4A2 (135175523): collagen type IV alpha [K06237]
* COL4A1 (135175524): collagen type IV alpha [K06237]
* COL4A4 (135180418): collagen type IV alpha [K06237]
* COL4A3 (135180419): collagen type IV alpha [K06237]
* COL4A6 (135184008): collagen type IV alpha [K06237]
* COL4A5 (135184011): collagen type IV alpha [K06237]
* COL6A3 (135184071): collagen type VI alpha [K06238]
* COL6A1 (135184468): collagen type VI alpha [K06238]
* COL6A2 (135184470): collagen type VI alpha [K06238]
* LAMA5 (135188434): laminin, alpha 3/5 [K06240]
* LAMA3 (135189813): laminin, alpha 3/5 [K06240]
* LAMA4 (135189567): laminin, alpha 4 [K06241]
* LAMB3 (135191289): laminin, beta 3 [K06244]
* LAMB4 (135174866): laminin, beta 4 [K06245]
* LAMC2 (135177916): laminin, gamma 2 [K06246]
* LAMC3 (135190078): laminin, gamma 3 [K06247]
* CHAD (135179094): chondroadherin [K06248]
* RELN (135174883): reelin [K06249; EC 3.4.21.-]
* SPP1 (135178595): secreted phosphoprotein 1 [K06250]
* VTN (135187601): vitronectin [K06251]
* 135173925: LOW QUALITY PROTEIN: tenascin-X-like [K06252]
* IBSP (135178955): integrin binding sialoprotein [K06253]
* AGRN (135190596): agrin [K06254]
* HSPG2 (135190690): basement membrane-specific heparan sulfate proteoglycan core protein [K06255]
* SDC1 (135176922): syndecan 1 [K06257]
* SV2B (135183169): MFS transporter, VNT family, synaptic vesicle glycoprotein 2 [K06258]
* SV2C (135193041): MFS transporter, VNT family, synaptic vesicle glycoprotein 2 [K06258]
* CD36 (135175138): CD36 antigen [K06259]
* GP5 (135180297): platelet glycoprotein V [K06260]
* GP1BA (135192033): platelet glycoprotein Ib alpha chain [K06261]
* GP1BB (135188976): platelet glycoprotein Ib beta chain [K06262]
* GP9 (135182212): platelet glycoprotein IX [K06263]
* DAG1 (135182380): dystroglycan 1 [K06265]
* CD47 (135175256): CD47 antigen (Rh-related antigen, integrin-associated signal transducer) [K06266]
* HMMR (135185197): hyaluronan-mediated motility receptor [K06267]
* ITGA2B (135191785): integrin alpha 2B [K06476]
* ITGA1 (135193044): integrin alpha 1 [K06480]
* ITGA2 (135173627): integrin alpha 2 [K06481]
* ITGA3 (135191948): integrin alpha 3 [K06482]
* ITGA4 (135185225): integrin alpha 4 [K06483]
* ITGA5 (135173825): integrin alpha 5 [K06484]
* ITGA6 (135185667): integrin alpha 6 [K06485]
* ITGAV (135183282): integrin alpha V [K06487]
* ITGB3 (135191845): integrin beta 3 [K06493]
* ITGB4 (135179330): integrin beta 4 [K06525]
* ITGA8 (135187845): integrin alpha 8 [K06584]
* ITGA9 (135189384): integrin alpha 9 [K06585]
* ITGA11 (135183082): integrin alpha 11 [K06587]
* ITGB5 (135182528): integrin beta 5 [K06588]
* ITGB6 (135188248): integrin beta 6 [K06589]
* ITGB8 (135188077): integrin beta 8 [K06591]
* NPNT (135178016): nephronectin [K06824]
* COL9A1 (135186481): collagen type IX alpha [K08131]
* COL9A3 (135188159): collagen type IX alpha [K08131]
* COL9A2 (135190920): collagen type IX alpha [K08131]
* SDC4 (135188272): syndecan 4 [K16338]
* THBS1 (135177517): thrombospondin 1 [K16857]
* DMP1 (135178593): dentin matrix acidic phosphoprotein 1 [K23328]
* FRAS1 (135178675): extracelluar matrix protein FRAS1 [K23379]
* FREM2 (135191269): FRAS1-related extracelluar matrix protein 1/2 [K23380]
* FREM1 (135193047): FRAS1-related extracelluar matrix protein 1/2 [K23380]

The pathway described above: ECM-receptor interaction - Pogoniulus pusillus (red-fronted tinkerbird)
KEGG pathway ppus04512
Class: Environmental Information Processing > Signaling molecules and interaction

The extracellular matrix (ECM) consists of a complex mixture of structural and functional macromolecules and serves an important role in tissue and organ morphogenesis and in the maintenance of cell and tissue structure and function. Specific interactions between cells and the ECM are mediated by transmembrane molecules, mainly integrins and perhaps also proteoglycans, CD36, or other cell-surface-associated components. These interactions lead to a direct or indirect control of cellular activities such as adhesion, migration, differentiation, proliferation, and apoptosis. In addition, integrins function as mechanoreceptors and provide a force-transmitting physical link between the ECM and the cytoskeleton. Integrins are a family of glycosylated, heterodimeric transmembrane adhesion receptors that consist of noncovalently bound alpha- and beta-subunits.
